A KEGG organism pathway
Organism: Leucobacter coleopterorum (Prokaryotes > Bacteria > Actinomycetota > Leucobacter)
Genes are placed on KEGG's reference pathway by orthology. The organism may not use every step.
Only part of this genome's gene assignments is listed here.

Reactions:
* Phosphoenolpyruvate + D-Erythrose 4-phosphate => 2-Dehydro-3-deoxy-D-arabino-heptonate 7-phosphate. Phosphoenolpyruvate + D-Erythrose 4-phosphate + H2O <=> 2-Dehydro-3-deoxy-D-arabino-heptonate 7-phosphate + Orthophosphate (R01826, EC 2.5.1.54). Catalysed by 3-deoxy-7-phosphoheptulonate synthase: G7066_06025.
* 2-Dehydro-3-deoxy-D-arabino-heptonate 7-phosphate => 3-Dehydroquinate. 2-Dehydro-3-deoxy-D-arabino-heptonate 7-phosphate <=> 3-Dehydroquinate + Orthophosphate (R03083, EC 4.2.3.4). Catalysed by 3-dehydroquinate synthase: G7066_07700.
* 3-Dehydroquinate <=> 3-Dehydroshikimate. 3-Dehydroquinate <=> 3-Dehydroshikimate + H2O (R03084, EC 4.2.1.10). Catalysed by 3-dehydroquinate dehydratase II: aroQ (G7066_11625).
* N-(5-Phospho-D-ribosyl)anthranilate <=> 1-(2-Carboxyphenylamino)-1-deoxy-D-ribulose 5-phosphate (R03509, EC 5.3.1.24). Catalysed by phosphoribosyl isomerase A: priA (G7066_09685).
* Indoleglycerol phosphate <=> L-Tryptophan. L-Serine + Indoleglycerol phosphate <=> L-Tryptophan + D-Glyceraldehyde 3-phosphate + H2O (R02722, EC 4.2.1.20). Catalysed by tryptophan synthase alpha chain: G7066_06315; tryptophan synthase beta chain: trpB (G7066_06235), trpB (G7066_06310).
* Phenylpyruvate <=> L-Phenylalanine. L-Phenylalanine + 2-Oxoglutarate <=> Phenylpyruvate + L-Glutamate (R00694, EC 2.6.1.1). Catalysed by aspartate aminotransferase: G7066_13710.
* 3-(4-Hydroxyphenyl)pyruvate <=> L-Tyrosine. L-Tyrosine + 2-Oxoglutarate <=> 3-(4-Hydroxyphenyl)pyruvate + L-Glutamate (R00734, EC 2.6.1.1). Catalysed by aspartate aminotransferase: G7066_13710.
* Indoleglycerol phosphate <=> Indole. Indoleglycerol phosphate <=> Indole + D-Glyceraldehyde 3-phosphate (R02340, EC 4.2.1.20). Catalysed by tryptophan synthase alpha chain: G7066_06315; tryptophan synthase beta chain: trpB.
* Indole => L-Tryptophan. L-Serine + Indole <=> L-Tryptophan + H2O (R00674, EC 4.2.1.20). Catalysed by tryptophan synthase alpha chain: G7066_06315; tryptophan synthase beta chain: trpB.

This pathway is Phenylalanine, tyrosine and tryptophan biosynthesis - Leucobacter coleopterorum.
KEGG pathway leb00400
Class: Metabolism > Amino acid metabolism
